N-acetylneuraminate degradation in Microbacterium saccharophilum

Class: Amino-sugar metabolism. Proteins placed by automatic annotation (unreviewed entries).

Sub-pathway: D-fructose 6-phosphate from N-acetylneuraminate
Step 3 of 5: N-acylglucosamine-6-phosphate 2-epimerase (EC 5.1.3.9). Genes: nanE (FVP74_12510, A0A5C8HSW9)
  an N-acyl-D-glucosamine 6-phosphate = an N-acyl-D-mannosamine 6-phosphate [RHEA:23932]
Step 5 of 5: glucosamine-6-phosphate deaminase (EC 3.5.99.6). Genes: nagB (FVP74_12505, A0A5C8HSR6)
  alpha-D-glucosamine 6-phosphate + H2O = beta-D-fructose 6-phosphate + NH4(+) [RHEA:12172]
